Siroheme biosynthesis in Nitratidesulfovibrio vulgaris str. Hildenborough

Class: Porphyrin-containing compound metabolism. Proteins placed by automatic annotation (unreviewed entries).

Sub-pathway: sirohydrochlorin from precorrin-2
Step 1 of 1: precorrin-2 dehydrogenase (EC 1.3.1.76). Genes: DVU_1463 (Q72C21)
  precorrin-2 + NAD(+) = sirohydrochlorin + NADH + 2 H(+) [RHEA:15613]

Not placed at a step:
Other members. Genes: DVU_0734 (Q72E45)
